Organism: Saccharum spontaneum
Source: MapMan bin assignment (PLAZA 5.0)

Polypeptide (30):
Sspon.08G0000420-2C Sspon.02G0014650-2B Sspon.05G0009660-2B Sspon.07G0030920-2D Sspon.01G0023160-2C Sspon.02G0014650-3C Sspon.07G0030920-1C Sspon.02G0034320-2C Sspon.05G0009660-1A Sspon.08G0010280-1P Sspon.02G0034320-1B Sspon.05G0031470-2D Sspon.07G0024360-1B Sspon.01G0049450-1P Sspon.08G0010280-1A Sspon.01G0023160-1A Sspon.01G0049450-1B Sspon.07G0024360-3D Sspon.08G0010280-2B Sspon.07G0017540-2B Sspon.01G0049450-2D Sspon.02G0014650-1A Sspon.08G0010280-3D Sspon.05G0031470-1C Sspon.01G0054150-1C
Sspon.07G0017540-3C Sspon.01G0023160-1P Sspon.01G0023160-3D Sspon.02G0034320-1P Sspon.07G0024360-2C

MapMan bin: Phytohormone action > signalling peptides > CRP (cysteine-rich-peptide) category > GASA/GAST-peptide activity
Identifier: 11.10.2.1
Parent bin: Phytohormone action > signalling peptides > CRP (cysteine-rich-peptide) category
Child terms with annotated genes: Phytohormone action > signalling peptides > CRP (cysteine-rich-peptide) category > GASA/GAST-peptide activity > GASA-precursor polypeptide (30)
